Organism: Musa acuminata

Inferred computationally, by protein orthology, from the curated rice pathway; names of forms and residue numbers follow that pathway's proteins.

Steps in order:

1. Conversion of L-Val to KIV
Reaction: 2OG + L-Val -> KIV + L-Glu
Compartment: mitochondrial matrix
Catalysed by: Homologues of Branched-chain amino acid aminotransferase, branched-chain-amino-acid:2-oxoglutarate transaminase activity (EC 2.6.1.42)
Where:
  2OG = 2-oxoglutarate(2-)
  L-Val = L-valine zwitterion
  KIV = 3-methyl-2-oxobutanoate
  L-Glu = L-glutamate(1-)
  Homologues of Branched-chain amino acid aminotransferase = any of Ma08_g27230, Ma03_g16060
Leads to: step 2

2. Conversion of KIV to ISB-CoA
Reaction: CoA-SH + KIV + NAD+ -> CO2 + ISB-CoA + NADH
Compartment: mitochondrial matrix
Catalysed by: 2-oxoisovalerate dehydrogenase, obsolete branched-chain alpha-keto acid dehydrogenase activity (EC 1.2.1.25)
Where:
  CoA-SH = coenzyme A(4-)
  ISB-CoA = isobutyryl-CoA(4-)
  2-oxoisovalerate dehydrogenase = complex of Ma03_g19820, Ma08_g20630
Leads to: step 3

3. Conversion of ISB-CoA to MACR-CoA
Reaction: FAD + ISB-CoA -> FADH2 + MACR-CoA
Compartment: mitochondrial matrix
Catalysed by: Ma06_g10360, 3-methylbutanoyl-CoA dehydrogenase activity (EC 1.3.8.4)
Where:
  MACR-CoA = methacrylyl-CoA(4-)
Leads to: step 4

4. Conversion of MACR-CoA to 3-hydroxy-isobutyryl-CoA
Reaction: H2O + MACR-CoA -> 3-hydroxy-isobutyryl-CoA
Compartment: mitochondrial matrix
Catalysed by: Ma05_g20660, enoyl-CoA hydratase activity (EC 4.2.1.17)
Where:
  3-hydroxy-isobutyryl-CoA = 3-hydroxy-2-methylpropanoyl-CoA
Leads to: step 5

5. Conversion of 3-hydroxy-isobutyryl-CoA to 3-hydroxy-isobutyrate
Reaction: H2O + 3-hydroxy-isobutyryl-CoA -> 3-hydroxy-isobutyrate + CoA-SH
Compartment: mitochondrial matrix
Catalysed by: Homologues of Hydroxyisobutyryl-CoA hydrolase, 3-hydroxyisobutyryl-CoA hydrolase activity (EC 3.1.2.4)
Where:
  3-hydroxy-isobutyrate = 3-hydroxyisobutyric acid
  Homologues of Hydroxyisobutyryl-CoA hydrolase = any of Ma04_g36910, Ma04_g33580
Leads to: step 6

6. Conversion of 3-hydroxy-isobutyrate to methylmalonate-semialdehyde
Reaction: 3-hydroxy-isobutyrate + NAD+ -> NADH + methylmalonate-semialdehyde
Compartment: mitochondrial matrix
Catalysed by: Ma09_g31030 [mitochondrial inner membrane], 3-hydroxyisobutyrate dehydrogenase activity (EC 1.1.1.31)
Where:
  methylmalonate-semialdehyde = (S)-methylmalonate semialdehyde
Leads to: step 7

7. Conversion of methylmalonate-semialdehyde to Propionyl-CoA
Reaction: methylmalonate-semialdehyde + CoA-SH + NAD+ -> PROP-CoA + CO2 + NADH
Compartment: mitochondrial matrix
Catalysed by: Ma04_g28920, methylmalonate-semialdehyde dehydrogenase (acylating, NAD+) activity (EC 1.2.1.27)
Where:
  PROP-CoA = propionyl-CoA(4-)

Members (10): Ma03_g16060, Ma03_g19820, Ma04_g28920, Ma04_g33580, Ma04_g36910, Ma05_g20660, Ma06_g10360, Ma08_g20630, Ma08_g27230, Ma09_g31030

These steps make up the pathway: Valine degradation
Plant Reactome R-MAC-1119479; GO: L-valine catabolic process (GO:0006574)

Parent pathway: Amino acid catabolism